# Philosamia cynthia ricini nucleopolyhedrovirus virus

Carbohydrate-active enzymes of this genome, by CAZy family (locus or protein name [GenBank protein]).
Taxonomy ID: 1234615
Lineage: Viruses; Viruses incertae sedis; Naldaviricetes; Lefavirales; Baculoviridae; Alphabaculovirus; Alphabaculovirus anpernyi; Antheraea pernyi nucleopolyhedrovirus
GlycosylTransferases (GT) in 1 proteins; Polysaccharide Lyases (PL) in 1 proteins; Auxiliary Activitys (AA) in 1 proteins; Carbohydrate-Binding Modules (CBM) in 2 proteins

GT1
  Egt (ORF-126) (short fragment) [AFY62932.1]
PL23
  odv-e66 [AFY62904.1]
AA10
  gp50 spindlin (ORF-83) [AFY62890.1]
CBM14
  chitin-binding protein 1 (ORF-12) [AFY62820.1]
  Vp91 (ORF-68) [AFY62876.1]